LPS lipid A biosynthesis in Vibrio ishigakensis

Class: Bacterial outer membrane biogenesis. Proteins placed by automatic annotation (unreviewed entries).

Member: glucosamine-1-phosphate N-acetyltransferase (EC 2.3.1.157); UDP-N-acetylglucosamine diphosphorylase (EC 2.7.7.23). Genes: glmU (JCM19231_5833, A0A0B8NV06)
  alpha-D-glucosamine 1-phosphate + acetyl-CoA = N-acetyl-alpha-D-glucosamine 1-phosphate + CoA + H(+) [RHEA:13725]
  N-acetyl-alpha-D-glucosamine 1-phosphate + UTP + H(+) = UDP-N-acetyl-alpha-D-glucosamine + diphosphate [RHEA:13509]
Member: lipid-A-disaccharide synthase (EC 2.4.1.182). Genes: lpxB (JCM19231_3862, A0A0B8P320)
  a lipid X + a UDP-2-N,3-O-bis[(3R)-3-hydroxyacyl]-alpha-D-glucosamine = a lipid A disaccharide + UDP + H(+) [RHEA:67828]
